Pathway: Monobactam biosynthesis - Nitrospira tepida
KEGG pathway nti00261
Organism: Nitrospira tepida (Prokaryotes > Bacteria > Nitrospirota > Nitrospira)
The steps and any description are KEGG's general ones. This genome's genes are matched to them by orthology.
Class: Metabolism > Biosynthesis of other secondary metabolites

[Reactions]
  L-Aspartate => 4-Phospho-L-aspartate. ATP + L-Aspartate <=> ADP + 4-Phospho-L-aspartate (R00480, EC 2.7.2.4). Catalysed by aspartate kinase: DNFV4_04103.
  Sulfate => Adenylyl sulfate. ATP + Sulfate <=> Diphosphate + Adenylyl sulfate (R00529, EC 2.7.7.4). Catalysed by bifunctional enzyme CysN/CysC: DNFV4_00629; sulfate adenylyltransferase subunit 2: DNFV4_00628, DNFV4_00252.
  Pyruvate + L-Aspartate 4-semialdehyde => (2S,4S)-4-Hydroxy-2,3,4,5-tetrahydrodipicolinate. L-Aspartate 4-semialdehyde + Pyruvate <=> (2S,4S)-4-Hydroxy-2,3,4,5-tetrahydrodipicolinate + H2O (R10147, EC 4.3.3.7). Catalysed by 4-hydroxy-tetrahydrodipicolinate synthase: DNFV4_00771.
  (2S,4S)-4-Hydroxy-2,3,4,5-tetrahydrodipicolinate => 2,3,4,5-Tetrahydrodipicolinate. 2,3,4,5-Tetrahydrodipicolinate + NAD+ + H2O <=> (2S,4S)-4-Hydroxy-2,3,4,5-tetrahydrodipicolinate + NADH + H+ (R04198, EC 1.17.1.8). Catalysed by 4-hydroxy-tetrahydrodipicolinate reductase: DNFV4_00770.
  (2S,4S)-4-Hydroxy-2,3,4,5-tetrahydrodipicolinate => 2,3,4,5-Tetrahydrodipicolinate. 2,3,4,5-Tetrahydrodipicolinate + NADP+ + H2O <=> (2S,4S)-4-Hydroxy-2,3,4,5-tetrahydrodipicolinate + NADPH + H+ (R04199, EC 1.17.1.8). Catalysed by 4-hydroxy-tetrahydrodipicolinate reductase: DNFV4_00770.

[Other genes on the map]
  DNFV4_01302: Aspartate-semialdehyde dehydrogenase [K00133; EC 1.2.1.11]
